A KEGG organism pathway
Organism: Endozoicomonas sp. SCSIO W0465 (Prokaryotes > Bacteria > other Gammaproteobacteria > Endozoicomonas)
Derived from the reference map by orthology, which does not show that the pathway is active here.

Reactions
L-Aspartate => 4-Phospho-L-aspartate. ATP + L-Aspartate <=> ADP + 4-Phospho-L-aspartate (R00480, EC 2.7.2.4). Catalysed by aspartate kinase: MJO57_11895.
Sulfate => Adenylyl sulfate. ATP + Sulfate <=> Diphosphate + Adenylyl sulfate (R00529, EC 2.7.7.4). Catalysed by bifunctional enzyme CysN/CysC: cysN (MJO57_08430); sulfate adenylyltransferase subunit 2: cysD (MJO57_08435).
Pyruvate + L-Aspartate 4-semialdehyde => (2S,4S)-4-Hydroxy-2,3,4,5-tetrahydrodipicolinate. L-Aspartate 4-semialdehyde + Pyruvate <=> (2S,4S)-4-Hydroxy-2,3,4,5-tetrahydrodipicolinate + H2O (R10147, EC 4.3.3.7). Catalysed by 4-hydroxy-tetrahydrodipicolinate synthase: dapA (MJO57_11480).
(2S,4S)-4-Hydroxy-2,3,4,5-tetrahydrodipicolinate => 2,3,4,5-Tetrahydrodipicolinate. 2,3,4,5-Tetrahydrodipicolinate + NAD+ + H2O <=> (2S,4S)-4-Hydroxy-2,3,4,5-tetrahydrodipicolinate + NADH + H+ (R04198, EC 1.17.1.8). Catalysed by 4-hydroxy-tetrahydrodipicolinate reductase: dapB (MJO57_03350).
(2S,4S)-4-Hydroxy-2,3,4,5-tetrahydrodipicolinate => 2,3,4,5-Tetrahydrodipicolinate. 2,3,4,5-Tetrahydrodipicolinate + NADP+ + H2O <=> (2S,4S)-4-Hydroxy-2,3,4,5-tetrahydrodipicolinate + NADPH + H+ (R04199, EC 1.17.1.8). Catalysed by 4-hydroxy-tetrahydrodipicolinate reductase: dapB.

Other genes on the map
asd (MJO57_15160): aspartate-semialdehyde dehydrogenase [K00133; EC 1.2.1.11]
MJO57_15175: hypothetical protein [K00133; EC 1.2.1.11]

The pathway described above: Monobactam biosynthesis - Endozoicomonas sp. SCSIO W0465
KEGG pathway enw00261
Class: Metabolism > Biosynthesis of other secondary metabolites

Monobactams are beta-lactam antibiotics containing a monocyclic beta-lactam nucleus, which is structurally different from penicillin and cephalosporin core structures with another fused ring. This diagram shows biosynthesis of nocardicin A, a naturally occurring monobactam, via the pentapeptide formed by condensation of L-4-hydroxyphenylglycine (L-pHPG), L-arginine and L-serine. Other naturally occurring monobactams are also shown but the biosynthetic pathway is not yet fully characterized. Sulfazecin and other 3-aminomonobactamic acid derivatives are derived from serine or threonine, and tabtoxinine-beta-lactam is a phytotoxin. Aztreonam, a synthetic monobactam originally isolated as SQ 26,180 from Chromobacterium violaceum, is the first clinically used monobactam.
